Pathway: Tyrosine metabolism - Streptomyces parvulus
KEGG pathway spav00350
Organism: Streptomyces parvulus (Prokaryotes > Bacteria > Actinomycetota > Streptomyces)
The steps and any description are KEGG's general ones. This genome's genes are matched to them by orthology.
Class: Metabolism > Amino acid metabolism

## Tyrosine degradation, tyrosine => homogentisate (module M00044, partly present)
1. L-Tyrosine <=> 3-(4-Hydroxyphenyl)pyruvate. L-Tyrosine + 2-Oxoglutarate <=> 3-(4-Hydroxyphenyl)pyruvate + L-Glutamate (R00734, EC 2.6.1.1, 2.6.1.9). Catalysed by aspartate aminotransferase: Spa2297_19595; histidinol-phosphate aminotransferase: Spa2297_07415, Spa2297_08375, Spa2297_16305, Spa2297_33015.
2. 3-(4-Hydroxyphenyl)pyruvate => Homogentisate. 3-(4-Hydroxyphenyl)pyruvate + Oxygen <=> Homogentisate + CO2 (R02521, EC 1.13.11.27). Catalysed by 4-hydroxyphenylpyruvate dioxygenase: Spa2297_12530.
3. Homogentisate => 4-Maleylacetoacetate. Homogentisate + Oxygen <=> 4-Maleylacetoacetate (R02519, EC 1.13.11.5). Catalysed by homogentisate 1,2-dioxygenase: Spa2297_06735.
4. 4-Maleylacetoacetate => 4-Fumarylacetoacetate. Reaction R03181. No gene is listed for this step.
5. 4-Fumarylacetoacetate => Acetoacetate + Fumarate. Acetoacetate + Fumarate <=> 4-Fumarylacetoacetate + H2O (R01364, EC 3.7.1.2). Catalysed by fumarylacetoacetase: Spa2297_19310.

## Catecholamine biosynthesis, tyrosine => dopamine => noradrenaline => adrenaline (module M00042, partly present)
1. L-Tyrosine => 3,4-Dihydroxy-L-phenylalanine. L-Tyrosine + Oxygen <=> 3,4-Dihydroxy-L-phenylalanine + H2O (R00731, EC 1.14.18.1). Catalysed by tyrosinase: Spa2297_11415.
2. 3,4-Dihydroxy-L-phenylalanine => Dopamine. 3,4-Dihydroxy-L-phenylalanine <=> Dopamine + CO2 (R02080, EC 4.1.1.28). Catalysed by aromatic-L-amino-acid/L-tryptophan decarboxylase: Spa2297_02925.
3. Dopamine => L-Noradrenaline. Reaction R02535. No gene is listed for this step.
4. L-Noradrenaline => L-Adrenaline. Reaction R02533. No gene is listed for this step.

## Further reactions
- 5-Carboxymethyl-2-hydroxymuconate <=> 5-Carboxy-2-oxohept-3-enedioate (R04379, EC 5.3.3.10). Catalysed by 5-carboxymethyl-2-hydroxymuconate isomerase: Spa2297_09290.
- 5,6-Dihydroxyindole => Indole-5,6-quinone. 2 5,6-Dihydroxyindole + Oxygen <=> 2 Indole-5,6-quinone + 2 H2O (R04884, EC 1.14.18.1). Catalysed by tyrosinase: Spa2297_11415.
- L-Tyrosine => Tyramine. L-Tyrosine <=> Tyramine + CO2 (R00736, EC 4.1.1.28). Catalysed by aromatic-L-amino-acid/L-tryptophan decarboxylase: Spa2297_02925.
- Maleylpyruvate <=> 3-Fumarylpyruvate (R03868, EC 5.2.1.4). Catalysed by maleylpyruvate isomerase: Spa2297_07905.
- 4-Hydroxyphenylacetate => 3,4-Dihydroxyphenylacetate. 4-Hydroxyphenylacetate + Oxygen + NADH + H+ <=> 3,4-Dihydroxyphenylacetate + NAD+ + H2O (R02698, EC 1.14.14.9). Catalysed by 4-hydroxyphenylacetate 3-monooxygenase: Spa2297_23925.
- 4-Hydroxyphenylacetaldehyde => 4-Hydroxyphenylethanol. 4-Hydroxyphenylethanol + NAD+ <=> 4-Hydroxyphenylacetaldehyde + NADH + H+ (R04304, EC 1.1.1.90). Catalysed by aryl-alcohol dehydrogenase: Spa2297_31880.
- L-Tyrosine => Dopaquinone. 3,4-Dihydroxy-L-phenylalanine + L-Tyrosine + Oxygen <=> Dopaquinone + 3,4-Dihydroxy-L-phenylalanine + H2O (R02078, EC 1.14.18.1). Catalysed by tyrosinase: Spa2297_11415.
- Succinate semialdehyde => Succinate. Succinate semialdehyde + NAD+ + H2O <=> Succinate + NADH + H+ (R00713, EC 1.2.1.16). Catalysed by succinate-semialdehyde dehydrogenase / glutarate-semialdehyde dehydrogenase: Spa2297_03185, Spa2297_04350, gabD2 (Spa2297_20165).
- Succinate semialdehyde => Succinate. Succinate semialdehyde + NADP+ + H2O <=> Succinate + NADPH + H+ (R00714, EC 1.2.1.16, 1.2.1.79). Catalysed by succinate-semialdehyde dehydrogenase / glutarate-semialdehyde dehydrogenase: Spa2297_03185, Spa2297_04350, gabD2.
- 3-Hydroxyphenylacetate => 3,4-Dihydroxyphenylacetate. 3-Hydroxyphenylacetate + Oxygen + NADH + H+ <=> 3,4-Dihydroxyphenylacetate + NAD+ + H2O (R03299, EC 1.14.14.9). Catalysed by 4-hydroxyphenylacetate 3-monooxygenase: Spa2297_23925.
- 3,4-Dihydroxyphenylethyleneglycol <=> 3,4-Dihydroxymandelaldehyde. 3,4-Dihydroxyphenylethyleneglycol + NAD+ <=> 3,4-Dihydroxymandelaldehyde + NADH + H+ (R04880, EC 1.1.1.1). Catalysed by S-(hydroxymethyl)glutathione dehydrogenase / alcohol dehydrogenase: Spa2297_06690; alcohol dehydrogenase, propanol-preferring: Spa2297_01890, Spa2297_33335.

## Compounds on the reference map, across all species
Pyruvate; Succinate; L-Tyrosine; Fumarate; Phenol; Acetoacetate; Succinate semialdehyde; 3,4-Dihydroxy-L-phenylalanine; Tyramine; Hydroquinone; Homogentisate; L-Noradrenaline; 2,5-Dihydroxybenzoate; 4-Hydroxyphenylacetate; L-Adrenaline; 4-Coumarate; Dopaquinone; 4-Maleylacetoacetate; 3,5-Diiodo-L-tyrosine; 4-Fumarylacetoacetate; 3,4-Dihydroxyphenylacetate; 3-(4-Hydroxyphenyl)pyruvate; Maleic acid; L-Dopachrome; Thyroxine; Rosmarinate; Maleylpyruvate; N-Methyltyramine; Triiodothyronine; 3-Fumarylpyruvate; 3-Iodo-L-tyrosine; 2-Oxohept-3-enedioate; 4-Chlorophenylacetate; Dopamine; 4-Hydroxyphenylacetaldehyde; (R)-3-(4-Hydroxyphenyl)lactate; 3,4-Dihydroxyphenylacetaldehyde; 3-(3,4-Dihydroxyphenyl)pyruvate; 5-Carboxy-2-oxohept-3-enedioate; 5,6-Dihydroxyindole-2-carboxylate; 5-Carboxymethyl-2-hydroxymuconate; 3-Amino-3-(4-hydroxyphenyl)propanoate; 2-Hydroxy-5-carboxymethylmuconate semialdehyde; 4-(L-Alanin-3-yl)-2-hydroxy-cis,cis-muconate 6-semialdehyde; 5-(L-Alanin-3-yl)-2-hydroxy-cis,cis-muconate 6-semialdehyde; 4-Hydroxyphenylacetyl-CoA; 2-Hydroxy-3-(4-hydroxyphenyl)propenoate; 3,4-Dihydroxyphenylethyleneglycol; 3,4-Dihydroxymandelaldehyde; 5,6-Dihydroxyindole; Indole-5,6-quinone; 3,4-Dihydroxymandelate; 3-Methoxy-4-hydroxyphenylacetaldehyde; Homovanillate; 3-Methoxy-4-hydroxyphenylglycolaldehyde; 3-Methoxy-4-hydroxymandelate; Gentisate aldehyde; 3-Methoxytyramine; L-Metanephrine; L-Normetanephrine; 3-Hydroxyphenylacetate; 3-Methoxy-4-hydroxyphenylethyleneglycol; 4-Hydroxyphenylacetylglutamic acid; p-Hydroxyphenylacetylglycine; 2-Hydroxyhepta-2,4-dienedioate; 2-Carboxy-2,3-dihydro-5,6-dihydroxyindole; 4-Hydroxyphenylethanol; Salidroside; Stizolobate; Stizolobinate; Hordenine; 2,4-Dihydroxyhept-2-enedioate; 3,4-Dihydroxyphenylpropanoate; Cysteinyldopa; Phaeomelanin; Eumelanin; 5,6-Indolequinone-2-carboxylic acid; (R)-3-(3,4-Dihydroxyphenyl)lactate; Atromentin

## Related pathways
- Citrate cycle (TCA cycle); Phenylalanine metabolism; Phenylalanine, tyrosine and tryptophan biosynthesis; Pyruvate metabolism; Dioxin degradation; Butanoate metabolism
